Organism: Mus musculus (translated from human by orthology)
Evidence: text mining, prediction, high-throughput screens or automatic expansion of pathway diagrams; not curated as such by hand

Text-mined or predicted regulation:
- Ssrp1 (FACT complex subunit SSRP1) induces transcription of [this gene product] [ExTRI; PMID 7772049]
- Transcription factors without a cited paper, each regulates transcription of [this gene product]: Cebpa, Fos, Gata2, Stat1 [PAZAR, DoRothEA confidence D]; Ep300, Usf1 [ENCODE-distal]

Target: C4bpa
Identifier: P08607
Protein name: C4b-binding protein